MapMan bin: Protein biosynthesis > ribosome biogenesis > small ribosomal subunit (SSU) > SSU processome > pre-40S ribosomal subunit nuclear assembly > UtpB module > assembly factor (UTP18)
Species: Sequoiadendron giganteum
Database: MapMan bin assignment (PLAZA 5.0)
Identifier: 17.1.3.2.1.3.1
Parent bin: Protein biosynthesis > ribosome biogenesis > small ribosomal subunit (SSU) > SSU processome > pre-40S ribosomal subunit nuclear assembly > UtpB module

Genes assigned to this bin (1):
- SEGI_19346
